MapMan bin: Protein modification > lipidation > glycophosphatidylinositol (GPI) anchor addition > GPI pre-assembly > GPI N-acetylglucosamine transferase complex > component PIG-Q
Species: Glycine max
Database: MapMan bin assignment (PLAZA 5.0)
Identifier: 18.3.4.1.1.5
Parent bin: Protein modification > lipidation > glycophosphatidylinositol (GPI) anchor addition > GPI pre-assembly > GPI N-acetylglucosamine transferase complex

Genes assigned to this bin (2):
- LOC100793897 (uncharacterized LOC100793897)
- LOC100805383 (uncharacterized LOC100805383)
